Glutathione metabolism - Acidihalobacter ferrooxydans
KEGG pathway afy00480
Organism: Acidihalobacter ferrooxydans (Prokaryotes > Bacteria > other Gammaproteobacteria > Acidihalobacter)
Genes are placed on KEGG's reference pathway by orthology. The organism may not use every step.
Class: Metabolism > Metabolism of other amino acids

Glutathione biosynthesis, glutamate => glutathione (module M00118, complete in this genome):
(1) L-Glutamate => gamma-L-Glutamyl-L-cysteine. ATP + L-Glutamate + L-Cysteine <=> ADP + Orthophosphate + gamma-L-Glutamyl-L-cysteine (R00894, EC 6.3.2.2). Catalysed by glutamate---cysteine ligase: BW247_15305.
(2) gamma-L-Glutamyl-L-cysteine => Glutathione. ATP + gamma-L-Glutamyl-L-cysteine + Glycine <=> ADP + Orthophosphate + Glutathione (R00497, EC 6.3.2.3). Catalysed by glutathione synthase: BW247_14915.

Further reactions:
  5-Oxoproline => L-Glutamate. ATP + 5-Oxoproline + 2 H2O <=> ADP + Orthophosphate + L-Glutamate (R00251, EC 3.5.2.9). Catalysed by 5-oxoprolinase (ATP-hydrolysing): BW247_06690.
  NADPH + Glutathione disulfide => NADP+ + Glutathione. 2 Glutathione + NADP+ <=> Glutathione disulfide + NADPH + H+ (R00115, EC 1.8.1.7). Catalysed by glutathione reductase (NADPH): BW247_15725.
  Glutathione => Cys-Gly + L-Glutamate. Glutathione + H2O <=> Cys-Gly + L-Glutamate (R00494, EC 3.4.19.13). Catalysed by gamma-glutamyltranspeptidase / glutathione hydrolase: BW247_14720.
  Cys-Gly => Glycine + L-Cysteine. Cys-Gly + H2O <=> L-Cysteine + Glycine (R00899, EC 3.4.11.1, 3.4.11.2). Catalysed by leucyl aminopeptidase: BW247_09210, BW247_11500; aminopeptidase N: BW247_03135.
  Glutathione + L-Amino acid => (5-L-Glutamyl)-L-amino acid + Cys-Gly. Glutathione + L-Amino acid <=> Cys-Gly + (5-L-Glutamyl)-L-amino acid (R01262, EC 2.3.2.2). Catalysed by gamma-glutamyltranspeptidase / glutathione hydrolase: BW247_14720.
  RX + Glutathione => R-S-Glutathione. RX + Glutathione <=> Halide + R-S-Glutathione (R03522, EC 2.5.1.18). Catalysed by glutathione S-transferase: BW247_02950, BW247_04390, BW247_13525.
  R-S-Glutathione => R-S-Cysteinylglycine + L-Glutamate. R-S-Glutathione + H2O <=> R-S-Cysteinylglycine + L-Glutamate (R03916, EC 2.3.2.2). Catalysed by gamma-glutamyltranspeptidase / glutathione hydrolase: BW247_14720.
  R-S-Cysteinylglycine => S-Substituted L-cysteine + Glycine. R-S-Cysteinylglycine + H2O <=> S-Substituted L-cysteine + Glycine (R04951, EC 3.4.11.1, 3.4.11.2). Catalysed by leucyl aminopeptidase: BW247_09210, BW247_11500; aminopeptidase N: BW247_03135.
  NADP+ => NADPH. Isocitrate + NADP+ <=> 2-Oxoglutarate + CO2 + NADPH + H+ (R00267, EC 1.1.1.42). Catalysed by isocitrate dehydrogenase: BW247_11615.
  NADP+ => NADPH. 6-Phospho-D-gluconate + NADP+ <=> D-Ribulose 5-phosphate + CO2 + NADPH + H+ (R01528, EC 1.1.1.44). Catalysed by 6-phosphogluconate dehydrogenase: BW247_09630.
  NADP+ => NADPH. beta-D-Glucose 6-phosphate + NADP+ <=> D-Glucono-1,5-lactone 6-phosphate + NADPH + H+ (R02736, EC 1.1.1.363, 1.1.1.49). Catalysed by glucose-6-phosphate 1-dehydrogenase: BW247_02435, BW247_09635.
  Putrescine => Spermidine. S-Adenosylmethioninamine + Putrescine <=> 5'-Methylthioadenosine + Spermidine (R01920, EC 2.5.1.16). Catalysed by spermidine synthase: BW247_15680.
  Cadaverine => Aminopropylcadaverine. S-Adenosylmethioninamine + Cadaverine <=> 5'-Methylthioadenosine + Aminopropylcadaverine (R08359, EC 2.5.1.16). Catalysed by spermidine synthase: BW247_15680.

Modules complete in this genome:
  Glutathione biosynthesis, glutamate => glutathione (M00118)
